# Glycerophospholipid metabolism - Paraburkholderia phymatum
KEGG pathway bph00564
Organism: Paraburkholderia phymatum (Prokaryotes > Bacteria > Betaproteobacteria > Paraburkholderia)
Projected from a reference pathway through KEGG orthologs, so not all of it need apply to this organism.
Class: Metabolism > Lipid metabolism

Phosphatidylethanolamine (PE) biosynthesis, PA => PS => PE (module M00093, complete in this genome)
Step 1: Phosphatidate => CDP-diacylglycerol. CTP + Phosphatidate <=> Diphosphate + CDP-diacylglycerol (R01799, EC 2.7.7.41). Catalysed by phosphatidate cytidylyltransferase: Bphy_1333.
Step 2: CDP-diacylglycerol => Phosphatidylserine. CDP-diacylglycerol + L-Serine <=> CMP + Phosphatidylserine (R01800, EC 2.7.8.8). Catalysed by CDP-diacylglycerol---serine O-phosphatidyltransferase: Bphy_2018, Bphy_6523.
Step 3: Phosphatidylserine => Phosphatidylethanolamine. Phosphatidylserine <=> Phosphatidylethanolamine + CO2 (R02055, EC 4.1.1.65). Catalysed by phosphatidylserine decarboxylase: Bphy_2019, Bphy_5255.

Further reactions
  Phosphatidylcholine => Phosphatidate. Phosphatidylcholine + H2O <=> Phosphatidate + Choline (R01310, EC 3.1.4.4). Catalysed by phospholipase D1/2: Bphy_5412.
  1,2-Diacyl-sn-glycerol => Phosphatidate. ATP + 1,2-Diacyl-sn-glycerol <=> ADP + Phosphatidate (R02240, EC 2.7.1.107). Catalysed by diacylglycerol kinase (ATP): Bphy_2029.
  Phosphatidylcholine => Choline phosphate + 1,2-Diacyl-sn-glycerol. Phosphatidylcholine + H2O <=> 1,2-Diacyl-sn-glycerol + Choline phosphate (R01312, EC 3.1.4.3). Catalysed by phospholipase C: Bphy_1546, Bphy_3755, Bphy_5529, Bphy_6939, Bphy_7067, Bphy_7081.
  sn-Glycero-3-phosphocholine => sn-Glycerol 3-phosphate + Choline. sn-Glycero-3-phosphocholine + H2O <=> Choline + sn-Glycerol 3-phosphate (R01030, EC 3.1.4.46). Catalysed by glycerophosphoryl diester phosphodiesterase: Bphy_0220.
  sn-Glycerol 3-phosphate <=> Glycerone phosphate. sn-Glycerol 3-phosphate + NAD+ <=> Glycerone phosphate + NADH + H+ (R00842, EC 1.1.1.94). Catalysed by glycerol-3-phosphate dehydrogenase (NAD(P)+): Bphy_0270.
  1-Acyl-sn-glycerol 3-phosphate => Phosphatidate. Phosphatidate + CoA <=> 1-Acyl-sn-glycerol 3-phosphate + Acyl-CoA (R02241, EC 2.3.1.51). Catalysed by 1-acyl-sn-glycerol-3-phosphate acyltransferase: Bphy_0403, Bphy_2322, Bphy_7109.
  sn-Glycerol 3-phosphate <=> Glycerone phosphate. sn-Glycerol 3-phosphate + NADP+ <=> Glycerone phosphate + NADPH + H+ (R00844, EC 1.1.1.94). Catalysed by glycerol-3-phosphate dehydrogenase (NAD(P)+): Bphy_0270.
  sn-Glycerol 3-phosphate <=> Glycerone phosphate. sn-Glycerol 3-phosphate + FAD <=> Glycerone phosphate + FADH2 (R00848, EC 1.1.5.3). Catalysed by glycerol-3-phosphate dehydrogenase: Bphy_0420; glycerol-3-phosphate dehydrogenase subunit C: Bphy_4115.
  sn-Glycerol 3-phosphate => 1-Acyl-sn-glycerol 3-phosphate. Acyl phosphate + sn-Glycerol 3-phosphate <=> 1-Acyl-sn-glycerol 3-phosphate + Orthophosphate (R12241, EC 2.3.1.275). Catalysed by acyl phosphate:glycerol-3-phosphate acyltransferase: Bphy_0526.
  Phosphatidylethanolamine => Phosphatidate. Phosphatidylethanolamine + H2O <=> Ethanolamine + Phosphatidate (R02051, EC 3.1.4.4). Catalysed by phospholipase D1/2: Bphy_5412.
  Phosphatidylethanolamine => Ethanolamine phosphate + 1,2-Diacyl-sn-glycerol. Phosphatidylethanolamine + H2O <=> 1,2-Diacyl-sn-glycerol + Ethanolamine phosphate (R02052, EC 3.1.4.3). Catalysed by phospholipase C: Bphy_1546, Bphy_3755, Bphy_5529, Bphy_6939, Bphy_7067, Bphy_7081.
  Ethanolamine <=> Acetaldehyde. Ethanolamine <=> Acetaldehyde + Ammonia (R00749, EC 4.3.1.7). Catalysed by ethanolamine ammonia-lyase large subunit: Bphy_0007; ethanolamine ammonia-lyase small subunit: Bphy_0008.
  sn-Glycero-3-phosphoethanolamine => Ethanolamine + sn-Glycerol 3-phosphate. sn-Glycero-3-phosphoethanolamine + H2O <=> Ethanolamine + sn-Glycerol 3-phosphate (R01470, EC 3.1.4.46). Catalysed by glycerophosphoryl diester phosphodiesterase: Bphy_0220.
  CDP-diacylglycerol => Phosphatidate. CDP-diacylglycerol + H2O <=> CMP + Phosphatidate (R01797, EC 3.6.1.26). Catalysed by CDP-diacylglycerol pyrophosphatase: Bphy_3475.
  CDP-diacylglycerol => Phosphatidylglycerophosphate. CDP-diacylglycerol + sn-Glycerol 3-phosphate <=> CMP + Phosphatidylglycerophosphate (R01801, EC 2.7.8.5). Catalysed by CDP-diacylglycerol---glycerol-3-phosphate 3-phosphatidyltransferase: Bphy_0852.
  Phosphatidylglycerophosphate => Phosphatidylglycerol. Phosphatidylglycerophosphate + H2O <=> Phosphatidylglycerol + Orthophosphate (R02029, EC 3.1.3.27). Catalysed by phosphatidylglycerophosphatase A: Bphy_2606.
  Phosphatidylglycerol => 1,2-Diacyl-sn-glycerol + 1,2-Diacyl-sn-glycerol. Phosphatidylglycerol + H2O <=> 1,2-Diacyl-sn-glycerol + sn-Glycerol 3-phosphate (R02027, EC 3.1.4.3). Catalysed by phospholipase C: Bphy_1546, Bphy_3755, Bphy_5529, Bphy_6939, Bphy_7067, Bphy_7081.
  CDP-diacylglycerol + Phosphatidylglycerol => Cardiolipin. Phosphatidylglycerol + CDP-diacylglycerol <=> Cardiolipin + CMP (R02030, EC 2.7.8.41). Catalysed by cardiolipin synthase (CMP-forming): Bphy_0852.
  Phosphatidylglycerol => Cardiolipin. 2 Phosphatidylglycerol <=> Cardiolipin + Glycerol (R07390, EC 2.7.8.-). Catalysed by cardiolipin synthase A/B: Bphy_0383, Bphy_1216, Bphy_1353.
  Phosphatidylglycerol => Cardiolipin. Phosphatidylglycerol + Phosphatidylethanolamine <=> Cardiolipin + Ethanolamine (R11062, EC 2.7.8.-). Catalysed by cardiolipin synthase C: Bphy_0796, Bphy_3993.

Compounds on the reference map, across all species
Acyl-CoA; L-Serine; Acetaldehyde; sn-Glycerol 3-phosphate; Glycerone phosphate; Choline; Phosphatidylcholine; Ethanolamine; CDP-diacylglycerol; CDP-choline; Phosphatidylglycerol; Ethanolamine phosphate; Phosphatidylethanolamine; Phosphatidate; CDP-glycerol; CDP-ethanolamine; Choline phosphate; sn-Glycerol 1-phosphate; 1,2-Diacyl-sn-glycerol; sn-Glycero-3-phosphocholine; 1-Acyl-sn-glycerol 3-phosphate; 1-Phosphatidyl-D-myo-inositol; N-Methylethanolamine phosphate; sn-Glycero-3-phosphoethanolamine; Phosphatidyl-N-methylethanolamine; Acetylcholine; Phosphatidylserine; Acylglycerone phosphate; 1-Acylglycerophosphoinositol; L-Serine-phosphoethanolamine; Phosphatidylglycerophosphate; 2-Acyl-sn-glycerol 3-phosphate; 1-Acyl-sn-glycero-3-phosphocholine; 2-Acyl-sn-glycero-3-phosphocholine; Phosphatidyl-N-dimethylethanolamine; 1-Acyl-sn-glycero-3-phosphoethanolamine; 3-(O-Geranylgeranyl)-sn-glycerol 1-phosphate; 2,3-Bis-(O-geranylgeranyl)-sn-glycerol 1-phosphate; 2-Acyl-sn-glycero-3-phosphoethanolamine; 2-Acyl-sn-glycero-3-phosphoserine; Aminoacyl-phosphatidylglycerol; Cardiolipin; Triethanolamine; Diethanolamine; Phosphodimethylethanolamine; CDP-2,3-bis-(O-geranylgeranyl)-sn-glycerol; 1-Acyl-sn-glycero-3-phosphoserine; 1-Acyl-sn-glycero-3-phosphoglycerol; Monolysocardiolipin; Diacylglycerylhomoserine; Diacylglyceryl-N,N,N-trimethylhomoserine; 2,3-Bis-(O-geranylgeranyl)-sn-glycero-1-phospho-L-serine; 2,3-Bis-(O-phytanyl)-sn-glycerol 1-phosphate; Heptaprenylglyceryl phosphate; Heptaprenylglycerol; Diacetylheptaprenylglycerol

Modules complete in this genome
  Phosphatidylethanolamine (PE) biosynthesis, PA => PS => PE (M00093)

Related pathways
  Glycolysis / Gluconeogenesis; Glycine, serine and threonine metabolism; Glycerolipid metabolism; Inositol phosphate metabolism; Ether lipid metabolism; Pyruvate metabolism
